Pathway: Vitamin B6 metabolism - Qipengyuania algicola
KEGG pathway qid00750
Organism: Qipengyuania algicola (Prokaryotes > Bacteria > Alphaproteobacteria > Qipengyuania)
Derived from the reference map by orthology, which does not show that the pathway is active here.
Only part of this genome's gene assignments is listed here.
Class: Metabolism > Metabolism of cofactors and vitamins

## Reactions
O-Phospho-4-hydroxy-L-threonine => 2-Amino-3-oxo-4-phosphonooxybutyrate. O-Phospho-4-hydroxy-L-threonine + NAD+ <=> 2-Amino-3-oxo-4-phosphonooxybutyrate + NADH + H+ (R05681, EC 1.1.1.262). Catalysed by 4-hydroxythreonine-4-phosphate dehydrogenase: pdxA (ACFCW2_09770).
2-Amino-3-oxo-4-phosphonooxybutyrate => 3-Amino-2-oxopropyl phosphate. 2-Amino-3-oxo-4-phosphonooxybutyrate <=> 3-Amino-2-oxopropyl phosphate + CO2 (R07406, EC 1.1.1.262). Catalysed by 4-hydroxythreonine-4-phosphate dehydrogenase: pdxA.
